Nitrate reduction (assimilation) in Caballeronia pedi

Class: Nitrogen metabolism. Proteins placed by automatic annotation (unreviewed entries).

Other members. Genes: AWB80_01896 (A0A158A7G3)
